Glycolysis in Rhodovulum adriaticum

Class: Carbohydrate degradation. Proteins placed by automatic annotation (unreviewed entries).

Sub-pathway: D-glyceraldehyde 3-phosphate and glycerone phosphate from D-glucose
Step 2 of 4: glucose-6-phosphate isomerase (EC 5.3.1.9). Genes: pgi (EV656_104187, A0A4R2NN97)
  alpha-D-glucose 6-phosphate = beta-D-fructose 6-phosphate [RHEA:11816]
Step 4 of 4: fructose-bisphosphate aldolase (EC 4.1.2.13). Genes: EV656_104102 (A0A4R2NNW1)
  beta-D-fructose 1,6-bisphosphate = D-glyceraldehyde 3-phosphate + dihydroxyacetone phosphate [RHEA:14729]

Sub-pathway: D-glyceraldehyde 3-phosphate from glycerone phosphate
Step 1 of 1: triose-phosphate isomerase (EC 5.3.1.1). Genes: tpiA (EV656_11214, A0A4R2NI79)
  D-glyceraldehyde 3-phosphate = dihydroxyacetone phosphate [RHEA:18585]

Sub-pathway: pyruvate from D-glyceraldehyde 3-phosphate
Step 2 of 5: phosphoglycerate kinase (EC 2.7.2.3). Genes: pgk (EV656_104101, A0A4R2NN96), pgk (EV656_103211, A0A4R2NTS8)
  (2R)-3-phosphoglycerate + ATP = (2R)-3-phospho-glyceroyl phosphate + ADP [RHEA:14801]
Step 3 of 5: phosphoglycerate mutase (2,3-diphosphoglycerate-dependent) (EC 5.4.2.11); phosphoglycerate mutase (2,3-diphosphoglycerate-independent) (EC 5.4.2.12). Genes: gpmI (EV656_101643, A0A4R2NZI3)
  (2R)-2-phosphoglycerate = (2R)-3-phosphoglycerate [RHEA:15901]
Step 4 of 5: phosphopyruvate hydratase (EC 4.2.1.11). Genes: eno (EV656_104118, A0A4R2NNA8)
  (2R)-2-phosphoglycerate = phosphoenolpyruvate + H2O [RHEA:10164]
Step 5 of 5: pyruvate kinase (EC 2.7.1.40). Genes: EV656_10979 (A0A4R2NK12)
  pyruvate + ATP = phosphoenolpyruvate + ADP + H(+) [RHEA:18157]
